D-Amino acid metabolism - Roseiflexus sp. RS-1
KEGG pathway rrs00470
Organism: Roseiflexus sp. RS-1 (Prokaryotes > Bacteria > Chloroflexota > Roseiflexus)
Genes are placed on KEGG's reference pathway by orthology. The organism may not use every step.
Class: Metabolism > Metabolism of other amino acids

Reactions
  L-Alanine <=> D-Alanine (R00401, EC 5.1.1.1). Catalysed by alanine racemase: RoseRS_2559; Alr-MurF fusion protein: RoseRS_2981.
  D-Alanine => D-Alanyl-D-alanine. ATP + 2 D-Alanine <=> ADP + Orthophosphate + D-Alanyl-D-alanine (R01150, EC 6.3.2.4). Catalysed by D-alanine-D-alanine ligase: RoseRS_3791.
  D-Glutamine => D-Glutamate. D-Glutamine + H2O <=> D-Glutamate + Ammonia (R01579, EC 3.5.1.2). Catalysed by phosphoribosylformylglycinamidine synthase subunit PurQ / glutaminase: RoseRS_1845.
  D-Glutamate => UDP-N-acetylmuramoyl-L-alanyl-D-glutamate. ATP + UDP-N-acetylmuramoyl-L-alanine + D-Glutamate <=> ADP + Orthophosphate + UDP-N-acetylmuramoyl-L-alanyl-D-glutamate (R02783, EC 6.3.2.9). Catalysed by UDP-N-acetylmuramoylalanine--D-glutamate ligase: RoseRS_3783.
  L-Glutamate <=> D-Glutamate (R00260, EC 5.1.1.3). Catalysed by glutamate racemase: RoseRS_1521.
  L-Proline <=> D-Proline (R01255, EC 5.1.1.4). Catalysed by proline racemase: RoseRS_0642.
  meso-2,6-Diaminoheptanedioate => L-Lysine. meso-2,6-Diaminoheptanedioate <=> L-Lysine + CO2 (R00451, EC 4.1.1.20). Catalysed by diaminopimelate decarboxylase: RoseRS_0406.
